Glycine and Serine Metabolism in Mycobacterium wolinskyi ATCC 700010
Subsystem of EMBL GEMs Mycobacterium wolinskyi ATCC 700010, a genome-scale metabolic model of Mycobacterium wolinskyi ATCC 700010. It holds 10 reactions and 15 genes.
The model file names no subsystems; reactions are grouped by the subsystem or pathway that their identifiers have in BiGG, VMH, KEGG or MetaCyc, so a group may be only a fragment of its pathway.

1. D-serine dehydrogenase (DSERDHr)
   NADP+ + D-Serine <-> 2-Aminomalonate semialdehyde + H+ + NADPH  (cytosol)
   Genes: WP_085147619.1

2. L-serine dehydrogenase (LSERDHr), EC 1.1.1.276
   NADP+ + L-Serine <-> 2-Aminomalonate semialdehyde + H+ + NADPH  (cytosol)
   Genes: WP_067848588.1 or WP_085147619.1

3. Glycerate kinase (GLYCK2), EC 2.7.1.31
   ATP + (R)-Glycerate -> D-Glycerate 2-phosphate + ADP + H+  (cytosol)
   Genes: WP_085147895.1

4. Phosphoglycerate dehydrogenase (PGCD), EC 1.1.1.95
   3-Phospho-D-glycerate + NAD+ -> 3-Phosphohydroxypyruvate + H+ + NADH  (cytosol)
   Genes: WP_085145267.1 or WP_085146391.1

5. Phosphoserine transaminase (PSERT), EC 2.6.1.52
   3-Phosphohydroxypyruvate + L-Glutamate -> 2-Oxoglutarate + O-Phospho-L-serine  (cytosol)
   Genes: WP_085144869.1

6. Phosphoserine phosphatase (L-serine) (PSP_L), EC 3.1.3.3
   H2O + O-Phospho-L-serine -> Phosphate + L-Serine  (cytosol)
   Genes: WP_067849165.1 or WP_085145206.1

7. Glycine hydroxymethyltransferase, reversible (GHMT2r), EC 2.1.2.1
   L-Serine + 5,6,7,8-Tetrahydrofolate <-> Glycine + H2O + 5,10-Methylenetetrahydrofolate  (cytosol)
   Genes: WP_085143993.1 or WP_085143995.1 or WP_085150562.1

8. L-serine deaminase (SERD_L), EC 4.3.1.19
   L-Serine -> Ammonium + Pyruvate  (cytosol)
   Genes: WP_085150487.1 or WP_085150564.1

9. D-serine deaminase (SERD_D), EC 4.3.1.18
   D-Serine -> Ammonium + Pyruvate  (cytosol)
   Genes: WP_085150564.1

10. L-threonine dehydrogenase (THRD), EC 1.1.1.103
   NAD+ + L-Threonine -> L-2-Amino-3-oxobutanoate + H+ + NADH  (cytosol)
   Genes: WP_067845656.1 or WP_085144745.1

Genes: WP_085147619.1, WP_085143993.1, WP_085143995.1, WP_085150562.1, WP_085147895.1, WP_067848588.1, WP_085145267.1, WP_085146391.1, WP_085144869.1, WP_067849165.1, WP_085145206.1, WP_085150564.1, WP_085150487.1, WP_067845656.1, WP_085144745.1